Organism: Oryza rufipogon
Source: PlantRegMap
Method: promoter scan with the factor's binding motif, no further support

Genes with the motif in their promoter (627):
EPlORUG00000000229 EPlORUG00000000249 EPlORUG00000000327 EPlORUG00000000329 EPlORUG00000000402 EPlORUG00000000513 EPlORUG00000000804 EPlORUG00000000808 EPlORUG00000000826 EPlORUG00000000875 EPlORUG00000000986 EPlORUG00000001021 EPlORUG00000001038 EPlORUG00000001077 EPlORUG00000001126 EPlORUG00000001416 EPlORUG00000001468 EPlORUG00000001555 EPlORUG00000001658 EPlORUG00000001739 EPlORUG00000001744 EPlORUG00000002275 EPlORUG00000002539 EPlORUG00000002623 EPlORUG00000002761
EPlORUG00000002783 EPlORUG00000002804 EPlORUG00000002833 EPlORUG00000002966 EPlORUG00000003036 EPlORUG00000003052 EPlORUG00000003056 EPlORUG00000003057 EPlORUG00000003085 ORUFI01G01050 ORUFI01G02630 ORUFI01G02660 ORUFI01G02930 ORUFI01G03350 ORUFI01G03900 ORUFI01G05900 ORUFI01G06350 ORUFI01G08170 ORUFI01G08750 ORUFI01G09060 ORUFI01G10600 ORUFI01G11600 ORUFI01G12150 ORUFI01G12160 ORUFI01G12180
ORUFI01G12320 ORUFI01G12780 ORUFI01G14060 ORUFI01G14250 ORUFI01G14690 ORUFI01G15290 ORUFI01G15950 ORUFI01G16870 ORUFI01G17130 ORUFI01G18270 ORUFI01G20420 ORUFI01G20800 ORUFI01G20840 ORUFI01G20930 ORUFI01G21020 ORUFI01G22590 ORUFI01G23180 ORUFI01G24920 ORUFI01G26550 ORUFI01G27010 ORUFI01G27540 ORUFI01G27660 ORUFI01G27830 ORUFI01G28490 ORUFI01G29830
ORUFI01G30040 ORUFI01G30300 ORUFI01G30900 ORUFI01G30970 ORUFI01G30980 ORUFI01G31510 ORUFI01G31550 ORUFI01G31780 ORUFI01G32520 ORUFI01G32600 ORUFI01G33360 ORUFI01G37300 ORUFI01G38810 ORUFI01G38980 ORUFI01G39330 ORUFI01G39820 ORUFI01G41240 ORUFI01G41630 ORUFI01G42080 ORUFI01G42740 ORUFI01G44190 ORUFI01G44630 ORUFI01G45180 ORUFI01G45380 ORUFI01G45450
ORUFI01G45970 ORUFI01G46870 ORUFI01G47140 ORUFI01G47400 ORUFI01G48630 ORUFI01G48980 ORUFI01G49070 ORUFI02G00100 ORUFI02G00240 ORUFI02G01210 ORUFI02G01960 ORUFI02G02370 ORUFI02G02480 ORUFI02G02490 ORUFI02G03380 ORUFI02G04750 ORUFI02G05020 ORUFI02G05050 ORUFI02G05070 ORUFI02G05120 ORUFI02G06340 ORUFI02G08950 ORUFI02G09770 ORUFI02G10220 ORUFI02G10880
ORUFI02G11000 ORUFI02G11610 ORUFI02G11750 ORUFI02G12060 ORUFI02G12260 ORUFI02G12690 ORUFI02G13130 ORUFI02G13160 ORUFI02G13200 ORUFI02G13770 ORUFI02G14840 ORUFI02G15830 ORUFI02G16430 ORUFI02G17260 ORUFI02G17270 ORUFI02G19030 ORUFI02G19340 ORUFI02G19780 ORUFI02G20470 ORUFI02G22110 ORUFI02G23610 ORUFI02G24000 ORUFI02G24130 ORUFI02G25980 ORUFI02G26240
ORUFI02G28260 ORUFI02G29840 ORUFI02G31830 ORUFI02G32480 ORUFI02G32570 ORUFI02G32870 ORUFI02G33650 ORUFI02G33790 ORUFI02G34090 ORUFI02G34750 ORUFI02G35070 ORUFI02G36510 ORUFI02G36770 ORUFI02G36780 ORUFI02G37810 ORUFI02G39040 ORUFI03G00280 ORUFI03G02380 ORUFI03G02630 ORUFI03G03390 ORUFI03G03450 ORUFI03G04160 ORUFI03G04710 ORUFI03G06090 ORUFI03G06940
ORUFI03G08400 ORUFI03G09100 ORUFI03G09590 ORUFI03G09720 ORUFI03G09790 ORUFI03G11240 ORUFI03G11450 ORUFI03G13310 ORUFI03G14690 ORUFI03G15360 ORUFI03G15830 ORUFI03G15870 ORUFI03G16020 ORUFI03G16380 ORUFI03G17410 ORUFI03G17850 ORUFI03G17900 ORUFI03G18140 ORUFI03G18330 ORUFI03G18860 ORUFI03G19120 ORUFI03G19920 ORUFI03G20240 ORUFI03G21090 ORUFI03G23750
ORUFI03G24060 ORUFI03G25080 ORUFI03G25580 ORUFI03G25940 ORUFI03G26400 ORUFI03G26630 ORUFI03G26950 ORUFI03G26960 ORUFI03G27510 ORUFI03G27850 ORUFI03G28750 ORUFI03G29580 ORUFI03G31500 ORUFI03G31620 ORUFI03G31800 ORUFI03G31820 ORUFI03G32460 ORUFI03G32980 ORUFI03G33630 ORUFI03G34250 ORUFI03G34450 ORUFI03G35100 ORUFI03G35120 ORUFI03G35280 ORUFI03G35370
ORUFI03G35870 ORUFI03G37350 ORUFI03G37360 ORUFI03G38770 ORUFI03G38780 ORUFI03G38850 ORUFI03G39920 ORUFI03G40060 ORUFI03G40270 ORUFI03G40470 ORUFI03G41280 ORUFI03G42700 ORUFI03G43120 ORUFI04G00670 ORUFI04G00760 ORUFI04G01020 ORUFI04G01720 ORUFI04G03010 ORUFI04G03070 ORUFI04G03450 ORUFI04G03500 ORUFI04G04650 ORUFI04G05470 ORUFI04G05820 ORUFI04G05920
ORUFI04G06700 ORUFI04G06840 ORUFI04G08680 ORUFI04G08800 ORUFI04G09260 ORUFI04G09330 ORUFI04G10350 ORUFI04G10680 ORUFI04G11170 ORUFI04G11180 ORUFI04G12460 ORUFI04G14550 ORUFI04G14680 ORUFI04G14970 ORUFI04G16810 ORUFI04G16870 ORUFI04G17450 ORUFI04G18010 ORUFI04G18710 ORUFI04G19690 ORUFI04G20540 ORUFI04G20800 ORUFI04G21380 ORUFI04G21720 ORUFI04G21820
ORUFI04G22990 ORUFI04G24300 ORUFI04G24770 ORUFI04G25880 ORUFI04G25970 ORUFI04G26280 ORUFI04G26490 ORUFI04G28670 ORUFI04G29010 ORUFI04G29410 ORUFI04G30410 ORUFI04G31190 ORUFI04G31430 ORUFI04G31650 ORUFI05G02140 ORUFI05G02350 ORUFI05G03040 ORUFI05G03140 ORUFI05G03780 ORUFI05G03900 ORUFI05G04710 ORUFI05G05300 ORUFI05G05350 ORUFI05G05820 ORUFI05G06280
ORUFI05G06640 ORUFI05G06660 ORUFI05G07590 ORUFI05G07990 ORUFI05G08910 ORUFI05G08990 ORUFI05G09470 ORUFI05G11170 ORUFI05G11730 ORUFI05G12290 ORUFI05G12810 ORUFI05G13050 ORUFI05G13270 ORUFI05G14250 ORUFI05G14750 ORUFI05G15230 ORUFI05G15980 ORUFI05G16200 ORUFI05G16310 ORUFI05G17280 ORUFI05G19610 ORUFI05G19660 ORUFI05G22250 ORUFI05G24170 ORUFI05G24570
ORUFI05G25260 ORUFI05G25580 ORUFI05G25820 ORUFI05G26070 ORUFI05G27320 ORUFI05G27500 ORUFI05G28680 ORUFI05G28750 ORUFI05G28840 ORUFI05G29310 ORUFI06G02320 ORUFI06G03340 ORUFI06G04160 ORUFI06G04170 ORUFI06G05890 ORUFI06G06020 ORUFI06G06590 ORUFI06G06810 ORUFI06G08550 ORUFI06G09260 ORUFI06G09650 ORUFI06G09750 ORUFI06G10000 ORUFI06G10320 ORUFI06G10500
ORUFI06G10770 ORUFI06G10950 ORUFI06G11690 ORUFI06G13290 ORUFI06G13570 ORUFI06G13920 ORUFI06G15010 ORUFI06G15810 ORUFI06G16750 ORUFI06G17000 ORUFI06G17420 ORUFI06G19070 ORUFI06G19160 ORUFI06G19730 ORUFI06G19740 ORUFI06G21130 ORUFI06G21410 ORUFI06G21660 ORUFI06G24080 ORUFI06G24340 ORUFI06G25240 ORUFI06G25280 ORUFI06G25340 ORUFI06G25490 ORUFI06G26530
ORUFI06G27130 ORUFI06G27360 ORUFI06G28580 ORUFI06G29180 ORUFI06G29590 ORUFI06G30120 ORUFI07G00230 ORUFI07G02550 ORUFI07G02780 ORUFI07G04090 ORUFI07G04390 ORUFI07G04400 ORUFI07G04890 ORUFI07G05500 ORUFI07G06040 ORUFI07G06770 ORUFI07G07180 ORUFI07G07320 ORUFI07G07580 ORUFI07G07810 ORUFI07G09090 ORUFI07G09160 ORUFI07G10540 ORUFI07G11560 ORUFI07G12100
ORUFI07G12640 ORUFI07G12910 ORUFI07G13840 ORUFI07G13940 ORUFI07G14590 ORUFI07G14840 ORUFI07G15620 ORUFI07G15710 ORUFI07G16060 ORUFI07G16120 ORUFI07G16780 ORUFI07G17160 ORUFI07G17310 ORUFI07G17960 ORUFI07G18710 ORUFI07G19170 ORUFI07G20260 ORUFI07G20980 ORUFI07G21310 ORUFI07G23130 ORUFI07G23430 ORUFI07G23570 ORUFI07G23910 ORUFI07G25310 ORUFI07G25850
ORUFI07G26500 ORUFI07G27100 ORUFI07G27450 ORUFI07G27580 ORUFI08G00260 ORUFI08G00830 ORUFI08G01640 ORUFI08G01880 ORUFI08G02050 ORUFI08G02550 ORUFI08G02750 ORUFI08G02790 ORUFI08G03180 ORUFI08G03620 ORUFI08G04030 ORUFI08G04650 ORUFI08G04780 ORUFI08G05260 ORUFI08G06490 ORUFI08G06790 ORUFI08G06960 ORUFI08G09000 ORUFI08G09250 ORUFI08G09660 ORUFI08G09720
ORUFI08G10470 ORUFI08G10750 ORUFI08G10960 ORUFI08G11030 ORUFI08G12580 ORUFI08G12990 ORUFI08G13080 ORUFI08G13750 ORUFI08G13960 ORUFI08G14100 ORUFI08G15030 ORUFI08G15220 ORUFI08G15640 ORUFI08G15690 ORUFI08G16910 ORUFI08G17020 ORUFI08G17910 ORUFI08G18140 ORUFI08G18330 ORUFI08G18540 ORUFI08G18790 ORUFI08G19140 ORUFI08G19150 ORUFI08G19370 ORUFI08G19460
ORUFI08G19560 ORUFI08G19990 ORUFI08G20490 ORUFI08G23250 ORUFI08G23480 ORUFI08G24250 ORUFI08G24520 ORUFI08G24530 ORUFI08G25170 ORUFI08G25520 ORUFI09G00140 ORUFI09G00700 ORUFI09G01200 ORUFI09G01350 ORUFI09G01610 ORUFI09G03080 ORUFI09G03250 ORUFI09G03390 ORUFI09G03410 ORUFI09G04510 ORUFI09G05110 ORUFI09G05840 ORUFI09G06810 ORUFI09G07760 ORUFI09G08610
ORUFI09G09340 ORUFI09G10400 ORUFI09G10600 ORUFI09G11410 ORUFI09G11830 ORUFI09G12020 ORUFI09G12140 ORUFI09G13980 ORUFI09G16960 ORUFI09G17130 ORUFI09G17610 ORUFI09G18390 ORUFI09G18860 ORUFI09G19870 ORUFI09G21740 ORUFI10G00410 ORUFI10G01350 ORUFI10G01760 ORUFI10G02920 ORUFI10G03230 ORUFI10G03910 ORUFI10G04100 ORUFI10G05490 ORUFI10G05540 ORUFI10G06070
ORUFI10G08640 ORUFI10G08820 ORUFI10G08900 ORUFI10G09090 ORUFI10G09810 ORUFI10G10080 ORUFI10G10570 ORUFI10G10630 ORUFI10G11390 ORUFI10G12320 ORUFI10G12650 ORUFI10G12690 ORUFI10G13870 ORUFI10G14290 ORUFI10G14490 ORUFI10G15460 ORUFI10G15880 ORUFI10G15890 ORUFI10G16070 ORUFI10G16400 ORUFI10G17040 ORUFI10G17250 ORUFI10G17690 ORUFI10G17700 ORUFI10G17820
ORUFI10G18100 ORUFI10G18140 ORUFI10G18440 ORUFI10G19920 ORUFI11G01760 ORUFI11G01770 ORUFI11G02170 ORUFI11G02500 ORUFI11G03720 ORUFI11G04050 ORUFI11G04740 ORUFI11G04870 ORUFI11G04960 ORUFI11G05210 ORUFI11G05500 ORUFI11G06270 ORUFI11G07730 ORUFI11G07940 ORUFI11G09070 ORUFI11G09270 ORUFI11G11250 ORUFI11G12420 ORUFI11G13390 ORUFI11G14670 ORUFI11G14820
ORUFI11G14840 ORUFI11G16250 ORUFI11G16400 ORUFI11G16530 ORUFI11G17130 ORUFI11G17720 ORUFI11G20400 ORUFI11G20760 ORUFI11G21090 ORUFI11G21500 ORUFI11G22400 ORUFI11G22970 ORUFI11G23590 ORUFI11G23780 ORUFI11G24210 ORUFI11G24500 ORUFI11G24790 ORUFI12G01650 ORUFI12G01780 ORUFI12G02330 ORUFI12G03950 ORUFI12G04990 ORUFI12G05060 ORUFI12G05400 ORUFI12G05980
ORUFI12G06290 ORUFI12G06970 ORUFI12G07130 ORUFI12G07180 ORUFI12G07810 ORUFI12G09290 ORUFI12G09770 ORUFI12G09940 ORUFI12G11280 ORUFI12G11320 ORUFI12G12520 ORUFI12G13460 ORUFI12G13470 ORUFI12G14500 ORUFI12G15280 ORUFI12G16730 ORUFI12G16790 ORUFI12G16960 ORUFI12G17180 ORUFI12G17410 ORUFI12G19160 ORUFI12G19360 ORUFI12G19390 ORUFI12G20740 ORUFI12G21080
ORUFI12G22220 ORUFI12G22280

Regulon: ORUFI02G00410 targets
